Organism: Austrofundulus limnaeus. Proteins placed by automatic annotation (unreviewed entries).

Sub-pathway: thiamine diphosphate from thiamine
Step 1 of 1. Genes: tpk1 (A0A2I4B834)
  thiamine + UTP = thiamine diphosphate + UMP + H(+) [RHEA:79423]

Pathway: thiamine diphosphate biosynthesis (cofactor biosynthesis) in Austrofundulus limnaeus.
